MapMan bin: Solute transport > carrier-mediated transport > APC superfamily > metal cation transporter (NRAMP)
Species: Aquilegia oxysepala
Database: MapMan bin assignment (PLAZA 5.0)
Identifier: 24.2.3.10
Parent bin: Solute transport > carrier-mediated transport > APC superfamily

Genes assigned to this bin (3):
- Aqoxy6G00511
- Aqoxy6G02818
- Aqoxy6G00266
